Urea cycle in Geotrichum candidum

Class: Nitrogen metabolism. Proteins placed by automatic annotation (unreviewed entries).

Sub-pathway: L-ornithine and urea from L-arginine
Step 1 of 1: arginase (EC 3.5.3.1). Genes: BN980_GECA06s03409g (A0A0J9X9Y4)
  L-arginine + H2O = urea + L-ornithine [RHEA:20569]
